Organism: Trifolium pratense
Source: MapMan bin assignment (PLAZA 5.0)

Factor (1):
TPR.G29465

Factor (1):
TPR.G11276

Factor (1):
TPR.G15679

Factor (1):
TPR.G15588

MapMan bin: Carbohydrate metabolism > starch metabolism > granule initiation
Identifier: 3.2.1
Parent bin: Carbohydrate metabolism > starch metabolism
Child terms with annotated genes: Carbohydrate metabolism > starch metabolism > granule initiation > initiation factor (PTST2) (1); Carbohydrate metabolism > starch metabolism > granule initiation > initiation factor (PTST3) (1); Carbohydrate metabolism > starch metabolism > granule initiation > initiation factor (MRC/PII1) (1); Carbohydrate metabolism > starch metabolism > granule initiation > initiation factor (MFP1) (1)
